Protein homeostasis > ubiquitin-proteasome system > ubiquitin-fold protein conjugation > RUB/NEDD8 conjugation (neddylation) > RUB activating E1 heterodimer
Saccharum spontaneum, MapMan bin assignment (PLAZA 5.0)

Identifier: 19.2.2.3.2
Parent bin: Protein homeostasis > ubiquitin-proteasome system > ubiquitin-fold protein conjugation > RUB/NEDD8 conjugation (neddylation)
Child terms with annotated genes: Protein homeostasis > ubiquitin-proteasome system > ubiquitin-fold protein conjugation > RUB/NEDD8 conjugation (neddylation) > RUB activating E1 heterodimer > large component ECR1 (1); Protein homeostasis > ubiquitin-proteasome system > ubiquitin-fold protein conjugation > RUB/NEDD8 conjugation (neddylation) > RUB activating E1 heterodimer > small component AXR1/AXL (4)

Protein homeostasis > ubiquitin-proteasome system > ubiquitin-fold protein conjugation > RUB/NEDD8 conjugation (neddylation) > RUB activating E1 heterodimer > large component ECR1 (1):
Sspon.03G0046550-1D

Protein homeostasis > ubiquitin-proteasome system > ubiquitin-fold protein conjugation > RUB/NEDD8 conjugation (neddylation) > RUB activating E1 heterodimer > small component AXR1/AXL (4):
- Sspon.01G0031220-2B
- Sspon.01G0031220-1A
- Sspon.01G0048150-2D
- Sspon.01G0048150-1B
